2-deoxy-D-ribose 1-phosphate degradation in Thermanaerothrix daxensis

Class: Carbohydrate degradation. Proteins placed by automatic annotation (unreviewed entries).

Sub-pathway: D-glyceraldehyde 3-phosphate and acetaldehyde from 2-deoxy-alpha-D-ribose 1-phosphate
Step 2 of 2: deoxyribose-phosphate aldolase (EC 4.1.2.4). Genes: deoC (SE15_08065, A0A0N8GQB0), deoC (SE15_03505, A0A0P6XYD3)
  2-deoxy-D-ribose 5-phosphate = D-glyceraldehyde 3-phosphate + acetaldehyde [RHEA:12821]
